Organism: Brassica oleracea
Source: MapMan bin assignment (PLAZA 5.0)

Genes assigned to this bin (6):
BolC3t13101H BolC3t14818H BolC4t22653H BolC8t49643H BolC8t49644H BolC8t49645H

MapMan bin: Protein translocation > mitochondrion > inner mitochondrion membrane TIM translocation system > component Tim17
Identifier: 23.2.3.4
Parent bin: Protein translocation > mitochondrion > inner mitochondrion membrane TIM translocation system
